Lipid metabolism > glycerolipid biosynthesis > triacylglycerol > acyl-CoA:diacylglycerol acyltransferase activities > acyl-CoA:diacylglycerol acyltransferase (DGAT2)
Lotus japonicus, MapMan bin assignment (PLAZA 5.0)

Identifier: 5.2.3.1.2
Parent bin: Lipid metabolism > glycerolipid biosynthesis > triacylglycerol > acyl-CoA:diacylglycerol acyltransferase activities

Genes assigned to this bin (3):
- Lj2g0027123
- Lj4g0022955
- Lj4g0026767
